Tetrahydrofolate biosynthesis in Cereibacter changlensis JA139

Class: Cofactor biosynthesis. Proteins placed by automatic annotation (unreviewed entries).

Sub-pathway: 7,8-dihydrofolate from 2-amino-4-hydroxy-6-hydroxymethyl-7,8-dihydropteridine diphosphate and 4-aminobenzoate
Step 1 of 2: dihydropteroate synthase (EC 2.5.1.15). Genes: folP (C5F48_13050, A0A2T4JTQ4)
  (7,8-dihydropterin-6-yl)methyl diphosphate + 4-aminobenzoate = 7,8-dihydropteroate + diphosphate [RHEA:19949]
Step 2 of 2: tetrahydrofolate synthase (EC 6.3.2.17). Genes: C5F48_17615 (A0A2T4JRK1)
  (6S)-5,6,7,8-tetrahydrofolyl-(gamma-L-Glu)(n) + L-glutamate + ATP = (6S)-5,6,7,8-tetrahydrofolyl-(gamma-L-Glu)(n+1) + ADP + phosphate + H(+) [RHEA:10580]

Not placed at a step:
Other members. Genes: folK (C5F48_08545, A0A2T4JW98)
